# Starch and sucrose metabolism - Abyssogena phaseoliformis symbiont
KEGG pathway aphf00500
Organism: Abyssogena phaseoliformis symbiont (Prokaryotes > Bacteria > other Gammaproteobacteria > unclassified Gammaproteobacteria)
The steps and any description are KEGG's general ones. This genome's genes are matched to them by orthology.
Class: Metabolism > Carbohydrate metabolism

## Reactions
- D-Glucose 1-phosphate => UDP-glucose. UTP + D-Glucose 1-phosphate <=> Diphosphate + UDP-glucose (R00289, EC 2.7.7.9). Catalysed by UTP--glucose-1-phosphate uridylyltransferase: galU (CVPH_1093).
- D-Glucose 1-phosphate <=> D-Glucose 6-phosphate (R08639, EC 5.4.2.2). Catalysed by phosphomannomutase / phosphoglucomutase: algC (CVPH_0433).
- D-Glucose 6-phosphate <=> D-Fructose 6-phosphate (R00771, EC 5.3.1.9). Catalysed by glucose-6-phosphate isomerase: pgi (CVPH_1092).
